Tricarboxylic acid cycle in Daejeonella rubra

Class: Carbohydrate metabolism. Proteins placed by automatic annotation (unreviewed entries).

Sub-pathway: (S)-malate from fumarate
Step 1 of 1: fumarate hydratase (EC 4.2.1.2). Genes: fumC (SAMN05421813_10846, A0A1G9RJE3)
  (S)-malate = fumarate + H2O [RHEA:12460]

Sub-pathway: isocitrate from oxaloacetate
Step 1 of 2: citrate synthase (unknown stereospecificity) (EC 2.3.3.16); citrate (Si)-synthase (EC 2.3.3.1). Genes: SAMN05421813_109126 (A0A1G9S939)
  oxaloacetate + acetyl-CoA + H2O = citrate + CoA + H(+) [RHEA:16845]
Step 2 of 2: aconitate hydratase (EC 4.2.1.3). Genes: SAMN05421813_11322 (A0A1G9THY8)
  citrate = D-threo-isocitrate [RHEA:10336]

Sub-pathway: succinate from succinyl-CoA (ligase route)
Step 1 of 1: succinate--CoA ligase (ADP-forming) (EC 6.2.1.5); succinate--CoA ligase (GDP-forming) (EC 6.2.1.4). Genes: sucD (SAMN05421813_11367, A0A1G9TLE5), sucC (SAMN05421813_11658, A0A1G9UG06)
  succinate + ATP + CoA = succinyl-CoA + ADP + phosphate [RHEA:17661]
  GTP + succinate + CoA = succinyl-CoA + GDP + phosphate [RHEA:22120]
